Stilbenoid, diarylheptanoid and gingerol biosynthesis - Rhododendron vialii
KEGG pathway rvl00945
Organism: Rhododendron vialii (Eukaryotes > Plants > Eudicots > Heath family)
The steps and any description are KEGG's general ones. This genome's genes are matched to them by orthology.
Class: Metabolism > Biosynthesis of other secondary metabolites

Stilbenoids are a group of phenolic compounds, biosynthetically interrelated through their common origin from a C6-C2-C6 intermediate, such as resveratol found in grapes. Stilbenoids can also exist as glycosides (e.g., piceid). Combretastatins are potentially useful stilbenoid natural products with known antitumor activity. Diarylheptanoid is a compound group having phenyl rings at 1,7 positions of n-heptane (C6-C7-C6), such as curcumin found in the ginger family. [6]-Gingerol is a major active component of ginger and has diverse pharmacologic effects.

Reactions
  Cinnamoyl-CoA => p-Coumaroyl-CoA. Cinnamoyl-CoA + [Reduced NADPH---hemoprotein reductase] + Oxygen <=> p-Coumaroyl-CoA + [Oxidized NADPH---hemoprotein reductase] + H2O (R08815, EC 1.14.14.91). Catalysed by trans-cinnamate 4-monooxygenase: 131315374, 131334135.
  p-Coumaroyl-CoA => 4-Coumaroylshikimate. p-Coumaroyl-CoA + Shikimate <=> CoA + 4-Coumaroylshikimate (R02416, EC 2.3.1.133). Catalysed by shikimate O-hydroxycinnamoyltransferase: 131303076, 131303185, 131303234, 131320347, 131335317.
  4-Coumaroylshikimate => 5-O-Caffeoylshikimic acid. 4-Coumaroylshikimate + [Reduced NADPH---hemoprotein reductase] + Oxygen <=> 5-O-Caffeoylshikimic acid + [Oxidized NADPH---hemoprotein reductase] + H2O (R06582, EC 1.14.14.96). Catalysed by 5-O-(4-coumaroyl)-D-quinate 3'-monooxygenase: 131323005, 131323006, 131323008.
  5-O-Caffeoylshikimic acid => Caffeoyl-CoA. 5-O-Caffeoylshikimic acid + CoA <=> Caffeoyl-CoA + Shikimate (R07433, EC 2.3.1.133). Catalysed by shikimate O-hydroxycinnamoyltransferase: 131303076, 131303185, 131303234, 131320347, 131335317.
  Caffeoyl-CoA => Feruloyl-CoA. S-Adenosyl-L-methionine + Caffeoyl-CoA <=> S-Adenosyl-L-homocysteine + Feruloyl-CoA (R01942, EC 2.1.1.104). Catalysed by caffeoyl-CoA O-methyltransferase: 131326253, 131326939, 131327447.
  p-Coumaroyl-CoA => p-Coumaroyl quinic acid. p-Coumaroyl-CoA + Quinate <=> CoA + p-Coumaroyl quinic acid (R07432, EC 2.3.1.133). Catalysed by shikimate O-hydroxycinnamoyltransferase: 131303076, 131303185, 131303234, 131320347, 131335317.
  p-Coumaroyl quinic acid => Chlorogenate. p-Coumaroyl quinic acid + [Reduced NADPH---hemoprotein reductase] + Oxygen <=> Chlorogenate + [Oxidized NADPH---hemoprotein reductase] + H2O (R04342, EC 1.14.14.96). Catalysed by 5-O-(4-coumaroyl)-D-quinate 3'-monooxygenase: 131323005, 131323006, 131323008.
  Chlorogenate => Caffeoyl-CoA. Caffeoyl-CoA + Quinate <=> CoA + Chlorogenate (R01945, EC 2.3.1.133). Catalysed by shikimate O-hydroxycinnamoyltransferase: 131303076, 131303185, 131303234, 131320347, 131335317.
